Pentose phosphate pathway in Bifidobacterium lemurum

Class: Carbohydrate degradation. Proteins placed by automatic annotation (unreviewed entries).

Sub-pathway: D-ribose 5-phosphate from D-ribulose 5-phosphate (non-oxidative stage)
Step 1 of 1: ribose-5-phosphate isomerase (EC 5.3.1.6). Genes: rpiA (BLEM_0401, A0A261FWK2)
  aldehydo-D-ribose 5-phosphate = D-ribulose 5-phosphate [RHEA:14657]

Sub-pathway: D-glyceraldehyde 3-phosphate and beta-D-fructose 6-phosphate from D-ribose 5-phosphate and D-xylulose 5-phosphate (non-oxidative stage)
Step 2 of 3: transaldolase (EC 2.2.1.2). Genes: tal (BLEM_2178, A0A261FM10)
  D-sedoheptulose 7-phosphate + D-glyceraldehyde 3-phosphate = D-erythrose 4-phosphate + beta-D-fructose 6-phosphate [RHEA:17053]

Sub-pathway: D-ribulose 5-phosphate from D-glucose 6-phosphate (oxidative stage)
Step 1 of 3: glucose-6-phosphate dehydrogenase (NADP(+)) (EC 1.1.1.49); glucose-6-phosphate dehydrogenase [NAD(P)(+)] (EC 1.1.1.363). Genes: zwf (BLEM_0785, A0A261FSW1)
  D-glucose 6-phosphate + NADP(+) = 6-phospho-D-glucono-1,5-lactone + NADPH + H(+) [RHEA:15841]
Step 2 of 3: 6-phosphogluconolactonase (EC 3.1.1.31). Genes: pgl (BLEM_0787, A0A261FSS8)
  6-phospho-D-glucono-1,5-lactone + H2O = 6-phospho-D-gluconate + H(+) [RHEA:12556]
Step 3 of 3: phosphogluconate dehydrogenase (NADP(+)-dependent, decarboxylating) (EC 1.1.1.44). Genes: BLEM_0794 (A0A261FT36)
  6-phospho-D-gluconate + NADP(+) = D-ribulose 5-phosphate + CO2 + NADPH [RHEA:10116]
